Endocytosis in Schizosaccharomyces pombe
Subsystem of ecModel (Yeast-Species-GEMs, ec_Schizosaccharomyces_pombe_GEM), a genome-scale metabolic model of Schizosaccharomyces pombe. It holds 24 reactions and 2 genes.

1. PI 4-P 5-kinase (1-16:0, 2-16:1), nucleus (No1)
   ATP [nucleus] + 1-phosphatidyl-1D-myo-inositol 4-phosphate (1-16:0, 2-16:1) [nucleus] + 0.00015525 prot_O13853 [cytoplasm] → ADP [nucleus] + H+ [nucleus] + 1-phosphatidyl-1D-myo-inositol 4,5-bisphosphate (1-16:0, 2-16:1) [nucleus]
   Genes: MSS4

2. PI 4-P 5-kinase (1-16:1, 2-16:1), nucleus (No1)
   ATP [nucleus] + 1-phosphatidyl-1D-myo-inositol 4-phosphate (1-16:1, 2-16:1) [nucleus] + 0.00015525 prot_O13853 [cytoplasm] → ADP [nucleus] + H+ [nucleus] + 1-phosphatidyl-1D-myo-inositol 4,5-bisphosphate (1-16:1, 2-16:1) [nucleus]
   Genes: MSS4

3. PI 4-P 5-kinase (1-18:0, 2-16:1), nucleus (No1)
   ATP [nucleus] + 1-phosphatidyl-1D-myo-inositol 4-phosphate (1-18:0, 2-16:1) [nucleus] + 0.00015525 prot_O13853 [cytoplasm] → ADP [nucleus] + H+ [nucleus] + 1-phosphatidyl-1D-myo-inositol 4,5-bisphosphate (1-18:0, 2-16:1) [nucleus]
   Genes: MSS4

4. PI 4-P 5-kinase (1-18:1, 2-16:1), nucleus (No1)
   ATP [nucleus] + 1-phosphatidyl-1D-myo-inositol 4-phosphate (1-18:1, 2-16:1) [nucleus] + 0.00015525 prot_O13853 [cytoplasm] → ADP [nucleus] + H+ [nucleus] + 1-phosphatidyl-1D-myo-inositol 4,5-bisphosphate (1-18:1, 2-16:1) [nucleus]
   Genes: MSS4

5. PI 4-P 5-kinase (1-16:0, 2-18:1), nucleus (No1)
   ATP [nucleus] + 1-phosphatidyl-1D-myo-inositol 4-phosphate (1-16:0, 2-18:1) [nucleus] + 0.00015525 prot_O13853 [cytoplasm] → ADP [nucleus] + H+ [nucleus] + 1-phosphatidyl-1D-myo-inositol 4,5-bisphosphate (1-16:0, 2-18:1) [nucleus]
   Genes: MSS4

6. PI 4-P 5-kinase (1-16:1, 2-18:1), nucleus (No1)
   ATP [nucleus] + 1-phosphatidyl-1D-myo-inositol 4-phosphate (1-16:1, 2-18:1) [nucleus] + 0.00015525 prot_O13853 [cytoplasm] → ADP [nucleus] + H+ [nucleus] + 1-phosphatidyl-1D-myo-inositol 4,5-bisphosphate (1-16:1, 2-18:1) [nucleus]
   Genes: MSS4

7. PI 4-P 5-kinase (1-18:0, 2-18:1), nucleus (No1)
   ATP [nucleus] + 1-phosphatidyl-1D-myo-inositol 4-phosphate (1-18:0, 2-18:1) [nucleus] + 0.00015525 prot_O13853 [cytoplasm] → ADP [nucleus] + H+ [nucleus] + 1-phosphatidyl-1D-myo-inositol 4,5-bisphosphate (1-18:0, 2-18:1) [nucleus]
   Genes: MSS4

8. PI 4-P 5-kinase (1-18:1, 2-18:1), nucleus (No1)
   ATP [nucleus] + 1-phosphatidyl-1D-myo-inositol 4-phosphate (1-18:1, 2-18:1) [nucleus] + 0.00015525 prot_O13853 [cytoplasm] → ADP [nucleus] + H+ [nucleus] + 1-phosphatidyl-1D-myo-inositol 4,5-bisphosphate (1-18:1, 2-18:1) [nucleus]
   Genes: MSS4

9. PI 4-P 5-kinase (1-16:0, 2-16:1), cell envelope (No1)
   ATP [cell envelope] + 1-phosphatidyl-1D-myo-inositol 4-phosphate (1-16:0, 2-16:1) [cell envelope] + 0.00015525 prot_O13853 [cytoplasm] → H+ [cell envelope] + ADP [cell envelope] + 1-phosphatidyl-1D-myo-inositol 4,5-bisphosphate (1-16:0, 2-16:1) [cell envelope]
   Genes: MSS4

10. PI 4-P 5-kinase (1-16:1, 2-16:1), cell envelope (No1)
   ATP [cell envelope] + 1-phosphatidyl-1D-myo-inositol 4-phosphate (1-16:1, 2-16:1) [cell envelope] + 0.00015525 prot_O13853 [cytoplasm] → H+ [cell envelope] + ADP [cell envelope] + 1-phosphatidyl-1D-myo-inositol 4,5-bisphosphate (1-16:1, 2-16:1) [cell envelope]
   Genes: MSS4

11. PI 4-P 5-kinase (1-18:0, 2-16:1), cell envelope (No1)
   ATP [cell envelope] + 1-phosphatidyl-1D-myo-inositol 4-phosphate (1-18:0, 2-16:1) [cell envelope] + 0.00015525 prot_O13853 [cytoplasm] → H+ [cell envelope] + ADP [cell envelope] + 1-phosphatidyl-1D-myo-inositol 4,5-bisphosphate (1-18:0, 2-16:1) [cell envelope]
   Genes: MSS4

12. PI 4-P 5-kinase (1-18:1, 2-16:1), cell envelope (No1)
   ATP [cell envelope] + 1-phosphatidyl-1D-myo-inositol 4-phosphate (1-18:1, 2-16:1) [cell envelope] + 0.00015525 prot_O13853 [cytoplasm] → H+ [cell envelope] + ADP [cell envelope] + 1-phosphatidyl-1D-myo-inositol 4,5-bisphosphate (1-18:1, 2-16:1) [cell envelope]
   Genes: MSS4

13. PI 4-P 5-kinase (1-16:0, 2-18:1), cell envelope (No1)
   ATP [cell envelope] + 1-phosphatidyl-1D-myo-inositol 4-phosphate (1-16:0, 2-18:1) [cell envelope] + 0.00015525 prot_O13853 [cytoplasm] → H+ [cell envelope] + ADP [cell envelope] + 1-phosphatidyl-1D-myo-inositol 4,5-bisphosphate (1-16:0, 2-18:1) [cell envelope]
   Genes: MSS4

14. PI 4-P 5-kinase (1-16:1, 2-18:1), cell envelope (No1)
   ATP [cell envelope] + 1-phosphatidyl-1D-myo-inositol 4-phosphate (1-16:1, 2-18:1) [cell envelope] + 0.00015525 prot_O13853 [cytoplasm] → H+ [cell envelope] + ADP [cell envelope] + 1-phosphatidyl-1D-myo-inositol 4,5-bisphosphate (1-16:1, 2-18:1) [cell envelope]
   Genes: MSS4

15. PI 4-P 5-kinase (1-18:0, 2-18:1), cell envelope (No1)
   ATP [cell envelope] + 1-phosphatidyl-1D-myo-inositol 4-phosphate (1-18:0, 2-18:1) [cell envelope] + 0.00015525 prot_O13853 [cytoplasm] → H+ [cell envelope] + ADP [cell envelope] + 1-phosphatidyl-1D-myo-inositol 4,5-bisphosphate (1-18:0, 2-18:1) [cell envelope]
   Genes: MSS4

16. PI 4-P 5-kinase (1-18:1, 2-18:1), cell envelope (No1)
   ATP [cell envelope] + 1-phosphatidyl-1D-myo-inositol 4-phosphate (1-18:1, 2-18:1) [cell envelope] + 0.00015525 prot_O13853 [cytoplasm] → H+ [cell envelope] + ADP [cell envelope] + 1-phosphatidyl-1D-myo-inositol 4,5-bisphosphate (1-18:1, 2-18:1) [cell envelope]
   Genes: MSS4

17. PC phospholipase D (1-16:0, 2-16:1), cell envelope (No1)
   phosphatidylcholine (1-16:0, 2-16:1) [cell envelope] + H2O [cell envelope] + 0.00029869 prot_Q09706 [cytoplasm] → choline [cell envelope] + H+ [cell envelope] + phosphatidate (1-16:0, 2-16:1) [cell envelope]
   Genes: SPO14

18. PC phospholipase D (1-16:1, 2-16:1), cell envelope (No1)
   H2O [cell envelope] + phosphatidylcholine (1-16:1, 2-16:1) [cell envelope] + 0.00029869 prot_Q09706 [cytoplasm] → choline [cell envelope] + H+ [cell envelope] + phosphatidate (1-16:1, 2-16:1) [cell envelope]
   Genes: SPO14

19. PC phospholipase D (1-18:0, 2-16:1), cell envelope (No1)
   H2O [cell envelope] + phosphatidylcholine (1-18:0, 2-16:1) [cell envelope] + 0.00029869 prot_Q09706 [cytoplasm] → choline [cell envelope] + H+ [cell envelope] + phosphatidate (1-18:0, 2-16:1) [cell envelope]
   Genes: SPO14

20. PC phospholipase D (1-18:1, 2-16:1), cell envelope (No1)
   H2O [cell envelope] + phosphatidylcholine (1-18:1, 2-16:1) [cell envelope] + 0.00029869 prot_Q09706 [cytoplasm] → choline [cell envelope] + H+ [cell envelope] + phosphatidate (1-18:1, 2-16:1) [cell envelope]
   Genes: SPO14

21. PC phospholipase D (1-16:0, 2-18:1), cell envelope (No1)
   H2O [cell envelope] + phosphatidylcholine (1-16:0, 2-18:1) [cell envelope] + 0.00029869 prot_Q09706 [cytoplasm] → choline [cell envelope] + H+ [cell envelope] + phosphatidate (1-16:0, 2-18:1) [cell envelope]
   Genes: SPO14

22. PC phospholipase D (1-16:1, 2-18:1), cell envelope (No1)
   H2O [cell envelope] + phosphatidylcholine (1-16:1, 2-18:1) [cell envelope] + 0.00029869 prot_Q09706 [cytoplasm] → choline [cell envelope] + H+ [cell envelope] + phosphatidate (1-16:1, 2-18:1) [cell envelope]
   Genes: SPO14

23. PC phospholipase D (1-18:0, 2-18:1), cell envelope (No1)
   H2O [cell envelope] + phosphatidylcholine (1-18:0, 2-18:1) [cell envelope] + 0.00029869 prot_Q09706 [cytoplasm] → choline [cell envelope] + H+ [cell envelope] + phosphatidate (1-18:0, 2-18:1) [cell envelope]
   Genes: SPO14

24. PC phospholipase D (1-18:1, 2-18:1), cell envelope (No1)
   H2O [cell envelope] + phosphatidylcholine (1-18:1, 2-18:1) [cell envelope] + 0.00029869 prot_Q09706 [cytoplasm] → choline [cell envelope] + H+ [cell envelope] + phosphatidate (1-18:1, 2-18:1) [cell envelope]
   Genes: SPO14

Genes: MSS4, SPO14